Path2Models BMID000000140345: Lysine biosynthesis
Organism: Meleagris gallopavo
4 reactions and 3 genes.
The model assigns no subsystems; reactions are grouped by the KEGG pathway of their KEGG reaction, so a group may be only a fragment of its pathway. Arrows are two-way because the pipeline did not curate directions.

1. 2-Hydroxybutane-1,2,4-tricarboxylate hydro-lyase, EC 4.2.1.114, 4.2.1.36, 4.2.1.79
   H2O + but-1-ene-1,2,4-tricarboxylate ⇌ (2R)-homocitrate  (intracellular)
   Genes: ACO2

2. N6-(L-1,3-Dicarboxypropyl)-L-lysine:NADP+ oxidoreductase, EC 1.5.1.10, 1.5.1.9
   H2O + L-saccharopine + NADP(+) ⇌ H(+) + allysine zwitterion + NADPH + L-glutamate  (intracellular)
   Genes: AASS

3. L-2-aminoadipate:2-oxoglutarate aminotransferase, EC 2.6.1.39
   2-oxoglutarate + L-2-aminoadipate ⇌ 2-oxoadipate(2-) + L-glutamate  (intracellular)
   Genes: AADAT

4. N6-(L-1,3-Dicarboxypropyl)-L-lysine:NAD+ oxidoreductase (L-lysine-forming), EC 1.5.1.7
   H2O + L-saccharopine + NAD(+) ⇌ H(+) + NADH(2-) + 2-oxoglutarate + L-lysinium(1+)  (intracellular)
   Genes: AASS